Pathway: Autophagy - other - Malassezia japonica
KEGG pathway mjp04136
Organism: Malassezia japonica (Eukaryotes > Fungi > Basidiomycetes > Malasseziomycetes)
Projected from a reference pathway through KEGG orthologs, so not all of it need apply to this organism.
Only part of this genome's gene assignments is listed here.
Class: Cellular Processes > Transport and catabolism

Autophagy is a degradative pathway for the removal of cytoplasmic materials in eukaryotic cells, and is characterized by the formation of a double-membrane structure called the autophagosome, either in a housekeeping capacity or during stress and senescence. The process of autophagy could be divided into several stages: induction, vesicle nucleation, elongation and closure, and fusion and digestion. Most essential autophagic machineries are conserved throughout eukaryotes (see map04140 for animals and map04138 for fungi). This map is for other eukaryotes including plants and protists, where autophagy related genes (ATGs) play similar roles in the life cycle. However, autophagy has been relatively less studied in lower eukaryotes.

[Interactions and regulation (reference wiring, genes placed by orthology)]
TOR1 binds LST8.
VPS34 activates 1-Phosphatidyl-D-myo-inositol by phosphorylation.

[Genes]
VPS34 (85225954): phosphatidylinositol 3-kinase [K00914; EC 2.7.1.137]
PPH1 (85226845): serine/threonine-protein phosphatase 2A catalytic subunit [K04382; EC 3.1.3.16]
TOR1 (85227864): serine/threonine-protein kinase mTOR [K07203; EC 2.7.11.1]
LST8 (85227981): target of rapamycin complex subunit LST8 [K08266]
